A KEGG organism pathway
Organism: Amphimedon queenslandica (sponge) (Eukaryotes > Animals > other Metazoa > Poriferans)
Projected from a reference pathway through KEGG orthologs, so not all of it need apply to this organism.

## Genes
- 100636354: solute carrier family 46 member 3-like [K14613]
- 105316659: proton-coupled folate transporter-like [K14613]
- 105316911: proton-coupled folate transporter-like [K14613]
- 100640115: 5-formyltetrahydrofolate cyclo-ligase-like [K01934; EC 6.3.3.2]
- 105312700: 5-formyltetrahydrofolate cyclo-ligase-like [K01934; EC 6.3.3.2]
- 100634307: C-1-tetrahydrofolate synthase, cytoplasmic [K00288; EC 1.5.1.5, 3.5.4.9, 6.3.4.3]
- 100636961: methylenetetrahydrofolate reductase-like [K25004; EC 1.5.1.53]
- 100631452: multidrug resistance-associated protein 1-like isoform X1 [K05667]
- 100639892: multidrug resistance-associated protein 1-like [K05667]
- 100634946: multidrug resistance-associated protein 1-like isoform X1 [K05665; EC 7.6.2.3]
- 100638401: LOW QUALITY PROTEIN: multidrug resistance-associated protein 1-like [K05665; EC 7.6.2.3]
- 100635404: ATP-binding cassette sub-family G member 2-like [K05681]
- 100637406: ATP-binding cassette sub-family G member 2-like [K05681]
- 100637932: folylpolyglutamate synthase, mitochondrial-like isoform X1 [K01930; EC 6.3.2.17]
- 105312241: dihydrofolate reductase-like [K00287; EC 1.5.1.3]
- 100632545: serine hydroxymethyltransferase, cytosolic-like isoform X1 [K00600; EC 2.1.2.1]
- 100639818: thymidylate synthase-like [K00560; EC 2.1.1.45]
- 100631709: multidrug resistance-associated protein 4-like [K05673]
- 100631877: multidrug resistance-associated protein 4-like isoform X1 [K05673]
- 100632420: multidrug resistance-associated protein 4-like [K05673]
- 100633839: multidrug resistance-associated protein 4-like [K05673]
- 100634089: multidrug resistance-associated protein 4-like [K05673]
- 100636202: multidrug resistance-associated protein 4-like [K05673]
- 100638973: multidrug resistance-associated protein 4-like isoform X1 [K05673]
- 100640745: multidrug resistance-associated protein 4-like [K05673]
- 100640761: multidrug resistance-associated protein 4-like [K05673]
- 100638323: betaine--homocysteine S-methyltransferase 1-like [K00544; EC 2.1.1.5]
- 100639967: betaine--homocysteine S-methyltransferase 1-like [K00544; EC 2.1.1.5]
- 100640174: betaine--homocysteine S-methyltransferase 1-like [K00544; EC 2.1.1.5]
- 100640299: betaine--homocysteine S-methyltransferase 1-like [K00544; EC 2.1.1.5]
- 105315720: betaine--homocysteine S-methyltransferase 1-like [K00544; EC 2.1.1.5]
- 100638667: uncharacterized protein LOC100638667 [K00547; EC 2.1.1.10]
- 100631542: LOW QUALITY PROTEIN: methionine synthase-like [K00548; EC 2.1.1.13]
- 100642068: methionine synthase-like [K00548; EC 2.1.1.13]

This pathway is Folate transport and metabolism - Amphimedon queenslandica (sponge).
KEGG pathway aqu04981
Class: Organismal Systems > Digestive system
